One subsystem of AGORA2 Scardovia inopinata F0304, a genome-scale metabolic model of Scardovia inopinata F0304, version 2.01: 12 reactions and 16 genes.

- 2 ATP + L-glutamine + Water + Bicarbonate => 2 ADP + Carbamoyl phosphate + L-glutamate + 2 proton + hydrogenphosphate in the cytosol. Carbamoyl-Phosphate Synthase (Glutamine-Hydrolysing) (EC 6.3.5.5), encoded by 641146.3.853_1.peg or 641146.3.854_4.peg.
- L-aspartate + Carbamoyl phosphate => N-Carbamoyl-L-aspartate + proton + hydrogenphosphate in the cytosol. aspartate carbamoyltransferase (EC 2.1.3.2), encoded by 641146.3.760_5.peg.
- (S)-dihydroorotate + Water <=> N-Carbamoyl-L-aspartate + proton in the cytosol. Dihydroorotase (EC 3.5.2.3), encoded by 641146.3.762_6.peg.
- ATP + L-glutamine + Water + UTP => ADP + CTP + L-glutamate + 2 proton + hydrogenphosphate in the cytosol. CTP Synthase (Glutamine) (EC 6.3.4.2), encoded by 641146.3.713_19.peg.
- (S)-dihydroorotate + Ubiquinone-8 => Orotate + Ubiquinol-8 in the cytosol. dihydoorotic acid dehydrogenase (quinone8) (EC 1.3.5.2), encoded by 641146.3.1307_7.peg.
- Orotate + 5-Phospho-alpha-D-ribose 1-diphosphate => Orotidine 5-phosphate + Diphosphate in the cytosol. Orotidine-5-phosphate pyrophosphate phosphoribosyltransferase (EC 2.4.2.10), encoded by 641146.3.766_13.peg.
- proton + Orotidine 5-phosphate => Carbon dioxide + UMP in the cytosol. Orotidine-5-Phosphate Decarboxylase (EC 4.1.1.23), encoded by 641146.3.391_14.peg or 641146.3.763_14.peg.
- (S)-dihydroorotate + Menaquinone 8 => Menaquinol 8 + Orotate in the cytosol. dihydroorotic acid (menaquinone-8) (EC 1.3.5.2), encoded by 641146.3.1307_7.peg.
- (S)-dihydroorotate + Fumarate => Orotate + Succinate in the cytosol. Fumarate dependent DHORD (EC 1.3.98.1), encoded by 641146.3.764_8.peg or 641146.3.765_9.peg.
- GTP + Thymidine => dTMP + GDP + proton in the cytosol. thymidine kinase GTPThymidine (EC 2.7.1.21), no gene assigned.
- ATP + Uridine => ADP + proton + UMP in the cytosol. Uridine Kinase (ATP:Uridine) (EC 2.7.1.213, 2.7.1.48), no gene assigned.
- alpha-D-Ribose 5-phosphate + uracil <=> Water + Pseudouridine 5-phosphate in the cytosol. yUMP synthetase (EC 4.2.1.70), encoded by (g.2728.peg.477 and g.2728.peg.699) or (unknown gene and g.2728.peg.1163 and unknown genes and g.2728.peg.1270 and g.2728.peg.44).

Subsystem: Pyrimidine synthesis